RNA processing > organelle machinery > RNA modification > C-to-U RNA editing > RNA editing factor (OZ)
Calamus simplicifolius, MapMan bin assignment (PLAZA 5.0)

Identifier: 16.11.3.3.3
Parent bin: RNA processing > organelle machinery > RNA modification > C-to-U RNA editing

Genes assigned to this bin (4):
CALSI_Maker00039234, CALSI_Maker00010348, CALSI_Maker00010624, CALSI_Maker00025672
